Ectoine biosynthesis in Streptomyces parvus

Class: Amine and polyamine biosynthesis. Proteins placed by automatic annotation (unreviewed entries).

Sub-pathway: L-ectoine from L-aspartate 4-semialdehyde
Step 1 of 3: diaminobutyrate--2-oxoglutarate transaminase (EC 2.6.1.76). Genes: ectB (FY004_23810, A0A5D4IX69)
  L-2,4-diaminobutanoate + 2-oxoglutarate = L-aspartate 4-semialdehyde + L-glutamate [RHEA:11160]
Step 2 of 3: diaminobutyrate acetyltransferase (EC 2.3.1.178). Genes: ectA (FY004_23805, A0A5D4IVY3)
  L-2,4-diaminobutanoate + acetyl-CoA = (2S)-4-acetamido-2-aminobutanoate + CoA + H(+) [RHEA:16901]
Step 3 of 3: ectoine synthase (EC 4.2.1.108). Genes: ectC (FY004_23815, A0A5D4ISK4)
  (2S)-4-acetamido-2-aminobutanoate = L-ectoine + H2O [RHEA:17281]
